1,4-dihydroxy-2-naphthoate biosynthesis in Corynebacterium pseudopelargi

Class: Quinol/quinone metabolism. Proteins placed by automatic annotation (unreviewed entries).

Sub-pathway: 1,4-dihydroxy-2-naphthoate from chorismate
Step 2 of 7: 2-succinyl-5-enolpyruvyl-6-hydroxy-3-cyclohexene-1-carboxylic-acid synthase (EC 2.2.1.9). Genes: menD (CPPEL_09985, A0A3G6IWS2)
  isochorismate + 2-oxoglutarate + H(+) = 5-enolpyruvoyl-6-hydroxy-2-succinyl-cyclohex-3-ene-1-carboxylate + CO2 [RHEA:25593]
Step 4 of 7: o-succinylbenzoate synthase (EC 4.2.1.113). Genes: ykfB (CPPEL_09990, A0A3G6IWQ1)
  (1R,6R)-6-hydroxy-2-succinyl-cyclohexa-2,4-diene-1-carboxylate = 2-succinylbenzoate + H2O [RHEA:10196]
Step 6 of 7: 1,4-dihydroxy-2-naphthoyl-CoA synthase (EC 4.1.3.36). Genes: menB (CPPEL_09995, A0A3G6IZI7)
  2-succinylbenzoyl-CoA + H(+) = 1,4-dihydroxy-2-naphthoyl-CoA + H2O [RHEA:26562]
